Organism: Beta vulgaris
Source: MapMan bin assignment (PLAZA 5.0)

Genes assigned to this bin (1):
- EL10Ac3g07093

MapMan bin: Protein homeostasis > ubiquitin-proteasome system > N-degron pathways > Arg/N-degron pathway > N-terminal modification > Nt-glutamine amidase (NTAQ)
Identifier: 19.2.1.2.1.3
Parent bin: Protein homeostasis > ubiquitin-proteasome system > N-degron pathways > Arg/N-degron pathway > N-terminal modification
